Organism: Seonamhaeicola S2-3, genome GCF_001971785.1 (Bacteroidota); 8 of 10 orthologous groups of one pathway present.

- ThrA, Homoserine dehydrogenase (COG0460; EC 1.1.1.3): BWZ22_RS09390 (WP_076699583.1, 1132 aa), BWZ22_RS14185 (WP_076701117.1, 814 aa)
  (1) L-homoserine + NAD(+) = L-aspartate 4-semialdehyde + NADH + H(+). (2) L-homoserine + NADP(+) = L-aspartate 4-semialdehyde + NADPH + H(+)
- MetC, Cystathionine gamma-synthase (COG0626; EC 2.5.1.48): BWZ22_RS09395 (WP_076699585.1, 390 aa), BWZ22_RS15195 (WP_076701587.1, 404 aa)
  O-succinyl-L-homoserine + L-cysteine = L,L-cystathionine + succinate + H(+)
- MET2, Homoserine O-acetyltransferase (COG2021; EC 2.3.1.31): BWZ22_RS09390 (WP_076699583.1, 1132 aa)
  L-homoserine + acetyl-CoA = O-acetyl-L-homoserine + CoA
- MET17, O-acetylhomoserine sulfhydrylase (COG2873; EC 2.5.1.49): BWZ22_RS09385 (WP_076699582.1, 424 aa)
  O-acetyl-L-homoserine + methanethiol = L-methionine + acetate + H(+)
- MetE, Methionine synthase II (cobalamin-independent) (COG0620; EC 2.1.1.14): BWZ22_RS12585 (WP_076700477.1, 767 aa)
  5-methyltetrahydropteroyltri-L-glutamate + L-homocysteine = tetrahydropteroyltri-L-glutamate + L-methionine
- MetH1, Methionine synthase I (cobalamin-dependent), methyltransferase domain (COG0646; EC 2.1.1.13): BWZ22_RS09465 (WP_076699606.1, 337 aa)
  (6S)-5-methyl-5,6,7,8-tetrahydrofolate + L-homocysteine = (6S)-5,6,7,8-tetrahydrofolate + L-methionine
- MetH2, Methionine synthase I, cobalamin-binding domain (COG1410; EC 2.1.1.13): BWZ22_RS09470 (WP_076699607.1, 890 aa)
  (6S)-5-methyl-5,6,7,8-tetrahydrofolate + L-homocysteine = (6S)-5,6,7,8-tetrahydrofolate + L-methionine
- MetK, S-adenosylmethionine synthetase (COG0192; EC 2.5.1.6): BWZ22_RS08935 (WP_076699447.1, 417 aa)
  L-methionine + ATP + H2O = S-adenosyl-L-methionine + phosphate + diphosphate
Not found in this genome: MetA (COG1897), MetK2 (COG1812)

Pathway or system: Methionine biosynthesis.
